A KEGG organism pathway
Organism: Corynebacterium poyangense (Prokaryotes > Bacteria > Actinomycetota > Corynebacterium)
Genes are placed on KEGG's reference pathway by orthology. The organism may not use every step.

## Genes
  nth (GP475_01480): endonuclease III [K10773; EC 3.2.2.-, 4.2.99.18]
  GP475_05340: uracil-DNA glycosylase [K03648; EC 3.2.2.27]
  GP475_10530: A/G-specific adenine glycosylase [K03575; EC 3.2.2.31]
  GP475_00725: DNA-3-methyladenine glycosylase [K03652; EC 3.2.2.21]
  mutM (GP475_07495): bifunctional DNA-formamidopyrimidine glycosylase/DNA-(apurinic or apyrimidinic site) lyase [K10563; EC 3.2.2.23, 4.2.99.18]
  GP475_12060: Fpg/Nei family DNA glycosylase [K10563; EC 3.2.2.23, 4.2.99.18]
  GP475_03735: Fpg/Nei family DNA glycosylase [K05522; EC 3.2.2.-, 4.2.99.18]
  GP475_01695: DNA-3-methyladenine glycosylase I [K01246; EC 3.2.2.20]
  GP475_10945: exodeoxyribonuclease III [K01142; EC 3.1.11.2]
  GP475_02900: exodeoxyribonuclease III [K01142; EC 3.1.11.2]
  ligA (GP475_05040): NAD-dependent DNA ligase LigA [K01972; EC 6.5.1.2]

This pathway is Base excision repair - Corynebacterium poyangense.
KEGG pathway cpoy03410
Class: Genetic Information Processing > Replication and repair

Base excision repair (BER) is the predominant DNA damage repair pathway for the processing of small base lesions, derived from oxidation and alkylation damages. BER is normally defined as DNA repair initiated by lesion-specific DNA glycosylases and completed by either of the two sub-pathways: short-patch BER where only one nucleotide is replaced and long-patch BER where 2-13 nucleotides are replaced. Each sub-pathway of BER relies on the formation of protein complexes that assemble at the site of the DNA lesion and facilitate repair in a coordinated fashion. This process of complex formation appears to provide an increase in specificity and efficiency to the BER pathway, thereby facilitating the maintenance of genome integrity by preventing the accumulation of highly toxic repair intermediates.
